# Acarbose and validamycin biosynthesis - Vibrio alfacsensis
KEGG pathway vaf00525
Organism: Vibrio alfacsensis (Prokaryotes > Bacteria > other Gammaproteobacteria > Vibrio)
Genes are placed on KEGG's reference pathway by orthology. The organism may not use every step.
Class: Metabolism > Biosynthesis of other secondary metabolites

## Reactions
* D-Glucose 1-phosphate => dTDP-glucose. dTTP + D-Glucose 1-phosphate <=> Diphosphate + dTDP-glucose (R02328, EC 2.7.7.24). Catalysed by glucose-1-phosphate thymidylyltransferase: rfbA (D1115_14260).
* dTDP-glucose => dTDP-4-oxo-6-deoxy-D-glucose. dTDP-glucose <=> dTDP-4-oxo-6-deoxy-D-glucose + H2O (R06513, EC 4.2.1.46). Catalysed by dTDP-glucose 4,6-dehydratase: rfbB (D1115_14265).
